Organism: Ibidorhyncha struthersii. Proteins placed by automatic annotation (unreviewed entries).

Sub-pathway: S-adenosylmethioninamine from S-adenosyl-L-methionine
Step 1 of 1: adenosylmethionine decarboxylase (EC 4.1.1.50). Genes: Amd1 (IBISTR_R07999, A0A7K7UIQ6)
  S-adenosyl-L-methionine + H(+) = S-adenosyl 3-(methylsulfanyl)propylamine + CO2 [RHEA:15981]

Pathway: S-adenosylmethioninamine biosynthesis (amine and polyamine biosynthesis) in Ibidorhyncha struthersii.
